GDP-L-fucose biosynthesis via de novo pathway in Leptospira fainei serovar Hurstbridge str. BUT 6

Class: Nucleotide-sugar biosynthesis. Proteins placed by automatic annotation (unreviewed entries).

Sub-pathway: GDP-L-fucose from GDP-alpha-D-mannose
Step 2 of 2: GDP-L-fucose synthase (EC 1.1.1.271). Genes: fcl (LEP1GSC058_0785, S3UZ97)
  GDP-beta-L-fucose + NADP(+) = GDP-4-dehydro-alpha-D-rhamnose + NADPH + H(+) [RHEA:18885]
